One subsystem of AGORA2 Catenibacterium mitsuokai ERR1022284, a genome-scale metabolic model of Catenibacterium mitsuokai ERR1022284, version 2.01: 9 reactions and 42 genes.

1. 6-phospho-beta-galactosidase, EC 3.2.1.85
   Water + Lactose 6-phosphate <=> 6-Phospho-D-galactose + D-glucose  (cytosol)

2. 6-phospho-beta-galactosidase, EC 3.2.1.85
   Water + Lactose 6-phosphate <=> 6-Phospho-D-galactose + beta D-glucose  (cytosol)
   Genes: ERR1022284.contigs.RAST.CDS.427

3. galactose-6-phosphate isomerase, EC 5.3.1.26
   6-Phospho-D-galactose <=> D-Tagatose 6-phosphate  (cytosol)

4. b-galactosidase, EC 3.2.1.23
   Water + Lactose => D-Galactose + D-glucose  (cytosol)
   Genes: ERR1022284.contigs.RAST.CDS.5976 or ERR1022284.contigs.RAST.CDS.2274 or ERR1022284.contigs.RAST.CDS.5977 or ERR1022284.contigs.RAST.CDS.5791 or ERR1022284.contigs.RAST.CDS.5969 or ERR1022284.contigs.RAST.CDS.4201 or ERR1022284.contigs.RAST.CDS.2818 or ERR1022284.contigs.RAST.CDS.5748 or ERR1022284.contigs.RAST.CDS.5789 or ERR1022284.contigs.RAST.CDS.5810 or ERR1022284.contigs.RAST.CDS.5797 or ERR1022284.contigs.RAST.CDS.3057 or ERR1022284.contigs.RAST.CDS.6119 or ERR1022284.contigs.RAST.CDS.2820 or ERR1022284.contigs.RAST.CDS.5230 or ERR1022284.contigs.RAST.CDS.2819 or ERR1022284.contigs.RAST.CDS.5559 or ERR1022284.contigs.RAST.CDS.6048 or ERR1022284.contigs.RAST.CDS.5712 or ERR1022284.contigs.RAST.CDS.366 or ERR1022284.contigs.RAST.CDS.2906 or ERR1022284.contigs.RAST.CDS.4594 or ERR1022284.contigs.RAST.CDS.6256 or ERR1022284.contigs.RAST.CDS.6045 or ERR1022284.contigs.RAST.CDS.5978 or ERR1022284.contigs.RAST.CDS.2303 or ERR1022284.contigs.RAST.CDS.1780 or ERR1022284.contigs.RAST.CDS.4131

5. Galactokinase, EC 2.7.1.6
   ATP + D-Galactose => ADP + D-galactopyranose 1-phosphate + proton  (cytosol)
   Genes: ERR1022284.contigs.RAST.CDS.830 or ERR1022284.contigs.RAST.CDS.4379 or ERR1022284.contigs.RAST.CDS.3618 or ERR1022284.contigs.RAST.CDS.337 or ERR1022284.contigs.RAST.CDS.425 or ERR1022284.contigs.RAST.CDS.1360 or ERR1022284.contigs.RAST.CDS.4869

6. Galactose-1-Phosphate Uridylyltransferase, EC 2.7.7.10, 2.7.7.64
   D-galactopyranose 1-phosphate + proton + UTP <=> Diphosphate + UDP-D-galactose(2-)  (cytosol)
   Genes: ERR1022284.contigs.RAST.CDS.1362

7. UDPglucose 4-Epimerase, EC 5.1.3.2
   UDPglucose <=> UDP-D-galactose(2-)  (cytosol)
   Genes: ERR1022284.contigs.RAST.CDS.4870 or ERR1022284.contigs.RAST.CDS.5344 or ERR1022284.contigs.RAST.CDS.5225 or ERR1022284.contigs.RAST.CDS.5329 or ERR1022284.contigs.RAST.CDS.258

8. UDPglucose-Hexose-1-Phosphate Uridylyltransferase, EC 2.7.7.12
   D-galactopyranose 1-phosphate + UDPglucose <=> D-Glucose 1-phosphate + UDP-D-galactose(2-)  (cytosol)

9. Tagatose-bisphosphate aldolase, EC 4.1.2.40
   D-Tagatose 1,6-biphosphate <=> Dihydroxyacetone phosphate + Glyceraldehyde 3-phosphate  (cytosol)

Subsystem: Galactose metabolism